Enterobactin biosynthesis in Pectobacterium atrosepticum SCRI1043

Class: Siderophore biosynthesis. Proteins placed by automatic annotation (unreviewed entries).

Member. Genes: entD (ECA0474, Q6D9Y9)
  apo-[aryl-carrier protein] + CoA = holo-[aryl-carrier protein] + adenosine 3',5'-bisphosphate + H(+) [RHEA:48404]
  apo-[peptidyl-carrier protein] + CoA = holo-[peptidyl-carrier protein] + adenosine 3',5'-bisphosphate + H(+) [RHEA:46228]
